Organism: Zea mays Il14H
Source: MaizeGDB_E2P2_Il14H E2P2 pathway table (computationally predicted pathway/genome database)

Steps:
1. a long-chain fatty acid + coenzyme A + ATP => a long-chain fatty acyl-CoA + diphosphate + AMP (EC 6.2.1.3)
   enzyme: long-chain-fatty-acid--CoA ligase, encoded by Zm00028ab084160, Zm00028ab095180, Zm00028ab121340, Zm00028ab132950, Zm00028ab155990, Zm00028ab160430, Zm00028ab160600, Zm00028ab162600, Zm00028ab201580, Zm00028ab202300, Zm00028ab206620, Zm00028ab207770, Zm00028ab224160, Zm00028ab364450, Zm00028ab375090, Zm00028ab386550, Zm00028ab415530, Zm00028ab418650, Zm00028ab428700, Zm00028ab446390

Genes (20): Zm00028ab084160, Zm00028ab095180, Zm00028ab121340, Zm00028ab132950, Zm00028ab155990, Zm00028ab160430, Zm00028ab160600, Zm00028ab162600, Zm00028ab201580, Zm00028ab202300, Zm00028ab206620, Zm00028ab207770, Zm00028ab224160, Zm00028ab364450, Zm00028ab375090, Zm00028ab386550, Zm00028ab415530, Zm00028ab418650, Zm00028ab428700, Zm00028ab446390

The pathway described above is: long-chain fatty acid activation

Identifier: PWY-5143
Synonyms: long-chain acyl-CoA synthetase pathway
Pathway class: Metabolite Activation; Fatty Acid and Lipid Biosynthesis
Evidence in the reference record: experimental

Summary (from the reference record of this pathway):
Acyl-CoA synthetases (ACS) are important in intracellular movements of fatty acids. Intracellular membranes are generally barriers of acyl-CoAs, thus fatty acid transport involves the generation of free fatty acids and subsequent activation to acyl-CoAs after crossing the membrane. Acyl-CoAs are substrates for the biosynthesis of seed storage lipids, membrane lipids, wax, cutin and suberin. In plant cells, ACS activity has been detected in plastids, oil bodies, peroxisomes, mitochondria, and the ER. The Arabidopsis genome has nine functional genes encoding acyl-CoA synthetase[PMID 12177484]. Genetic and biochemical evidence have sorted physiological roles for some of them. The plastidial LACS9 contributes to the activation of de novo synthesized fatty acids during their exporting from the chloroplast[PMID 12177483]. LACS6 and LACS7 are peroxisome-localized and are involved in fatty acids beta-oxidation (fatty acid β-oxidation II (peroxisome)) in the peroxisome[PMID 12366803]. LACS2 is required for cutin biosynthesis (cutin biosynthesis). LACS2 was shown to activate the cutin monomer 16-hydroxypalmitate[PMID 14973169]. The resulted 16-hydroxypalmitoyl-CoA is a substrate for the second hydroxylation to yield another cutin monomer 10,16-dihydroxypalmitate.
